EMBL GEMs Nocardiopsis listeri NBRC 13360: Lipids
Organism: Nocardiopsis listeri NBRC 13360
5 reactions and 3 genes.
The model file names no subsystems; reactions are grouped by the subsystem or pathway that their identifiers have in BiGG, VMH, KEGG or MetaCyc, so a group may be only a fragment of its pathway.

- Acetyl-CoA + Decanoyl CoA <=> 3-Oxododecanoyl-CoA + CoA in the cytosol. Acetyl CoA C acyltransferase  decanoyl CoA (EC 2.3.1.16), encoded by WP_067607739.1.
- Acetyl-CoA + Dodecanoyl CoA n C120CoA <=> 3-Oxotetradecanoyl-CoA + CoA in the cytosol. Acetyl CoA C acyltransferase  dodecanoyl CoA, encoded by WP_067607739.1.
- O2 + 2 2-Methylbutanoyl-CoA => 2 H2O + 2 Trans-2-Methylbut-2-enoyl-CoA in the cytosol. Acyl CoA dehydrogenase  2 methylbutnoyl CoA (EC 1.3.99.2), encoded by WP_067606067.1.
- NAD+ + Decanoyl CoA <=> Trans-Dec-2-enoyl-CoA + H+ + NADH in the cytosol. Acyl CoA dehydrogenase  decanoyl CoA (EC 1.1.1, 1.3.99.3), encoded by WP_067606067.1 or WP_067609127.1.
- NAD+ + Dodecanoyl CoA n C120CoA <=> H+ + NADH + Trans Dodec 2 enoyl CoA in the cytosol. Acyl CoA dehydrogenase  dodecanoyl CoA, encoded by WP_067606067.1 or WP_067609127.1.